One subsystem of AGORA2 Turicibacter sanguinis ERR1022463, a genome-scale metabolic model of Turicibacter sanguinis ERR1022463, version 2.01: 11 reactions and 2 genes.

- ATP + Cobinamide + proton <=> Adenosyl cobinamide + triphosphate(5-) in the cytosol. Cobinamide adenyltransferase (EC 2.5.1.17), no gene assigned.
- Adenosyl cobinamide + ATP => Adenosyl cobinamide phosphate + ADP + proton in the cytosol. Adenosyl cobinamide kinase (EC 2.7.1.156), no gene assigned.
- Adenosyl cobinamide phosphate + GTP + proton => Adenosine-GDP-cobinamide + Diphosphate in the cytosol. Adenosyl cobinamide phosphate guanyltransferase (EC 2.7.1.156), no gene assigned.
- Adenosine-GDP-cobinamide + N1-(alpha-D-ribosyl)-5,6-dimethylbenzimidazole => Adenosylcobalamin + GMP + proton in the cytosol. Adenosylcobalamin 5-phosphate synthase (EC 3.1.3.73), no gene assigned.
- 2 S-Adenosyl-L-methionine + Coproporphyrinogen III => 2 Carbon dioxide + 2 5-Deoxyadenosine + 2 L-methionine + Protoporphyrinogen IX in the cytosol. Oxygen Independent coproporphyrinogen-III oxidase (EC 1.3.99.22), no gene assigned.
- N1-(5-Phospho-alpha-D-ribosyl)-5,6-dimethylbenzimidazole + Water => hydrogenphosphate + N1-(alpha-D-ribosyl)-5,6-dimethylbenzimidazole in the cytosol. alpha-ribazole 5-phosphate phosphatase (EC 3.1.3.-), no gene assigned.
- S-Adenosyl-L-methionine + Uroporphyrinogen III <=> S-Adenosyl-L-homocysteine + proton + Precorrin 1 in the cytosol. S adenosyl L methionine uroporphyrinogen III C methyltransferase, encoded by ERR1022463.contigs.RAST.CDS.151.
- S-Adenosyl-L-methionine + Precorrin 1 <=> S-Adenosyl-L-homocysteine + dihydrosirohydrochlorin in the cytosol. S adenosyl L methionine precorrin 1 C methyltransferase, encoded by ERR1022463.contigs.RAST.CDS.151.
- dihydrosirohydrochlorin + Nicotinamide adenine dinucleotide => proton + Nicotinamide adenine dinucleotide - reduced + sirohydrochlorin in the cytosol. sirohydrochlorin dehydrogenase (NAD) (EC 1.3.1.76, 2.1.1.107), no gene assigned.
- Co2+ + sirohydrochlorin => cobalt-precorrin 2 + proton in the cytosol. sirohydrochlorin cobaltochelatase, irreversible (EC 4.99.1.3), encoded by ERR1022463.contigs.RAST.CDS.7.
- Fe2+ + sirohydrochlorin => 3 proton + Siroheme in the cytosol. sirohydrochlorin ferrochelatase (EC 2.1.1.107, 1.3.1.76, 4.99.1.4), encoded by ERR1022463.contigs.RAST.CDS.7.

Subsystem: Vitamin B12 metabolism